ErbB signaling pathway - Ciona intestinalis (yellow sea squirt)
KEGG pathway cin04012
Organism: Ciona intestinalis (yellow sea squirt) (Eukaryotes > Animals > other Chordates > Tunicates)
Projected from a reference pathway through KEGG orthologs, so not all of it need apply to this organism.
Class: Environmental Information Processing > Signal transduction

The ErbB family of receptor tyrosine kinases (RTKs) couples binding of extracellular growth factor ligands to intracellular signaling pathways regulating diverse biologic responses, including proliferation, differentiation, cell motility, and survival. Ligand binding to the four closely related members of this RTK family -epidermal growth factor receptor (EGFR, also known as ErbB-1 or HER1), ErbB-2 (HER2), ErbB-3 (HER3), and ErbB-4 (HER4)-induces the formation of receptor homo- and heterodimers and the activation of the intrinsic kinase domain, resulting in phosphorylation on specific tyrosine residues (pY) within the cytoplasmic tail. Signaling effectors containing binding pockets for pY-containing peptides are recruited to activated receptors and induce the various signaling pathways. The Shc- and/or Grb2-activated mitogen-activated protein kinase (MAPK) pathway is a common target downstream of all ErbB receptors. Similarly, the phosphatidylinositol-3-kinase (PI-3K) pathway is directly or indirectly activated by most ErbBs. Several cytoplasmic docking proteins appear to be recruited by specific ErbB receptors and less exploited by others. These include the adaptors Crk, Nck, the phospholipase C gamma (PLCgamma), the intracellular tyrosine kinase Src, or the Cbl E3 ubiquitin protein ligase.

Interactions and regulation (reference wiring, genes placed by orthology)
Key: -> activation, -| inhibition, => induced expression, =| repressed expression, --- binding, -+- dissociation, ..> indirect effect, -/- lost interaction, ... state change.
100178711 [PLCG1] is linked to 100181678 [CAMK2] via D-myo-Inositol 1,4,5-trisphosphate
113474091 [SRC] -> 100176095 [PTK2] (phosphorylation)
egfr1 -> 100181792 [SHC1] (phosphorylation)
egfr1 -> 100177206 [GRB2]/100182493 [GRB2]/100183719 [GRB2]
100181792 [SHC1] -> 100177206 [GRB2]/100182493 [GRB2]/100183719 [GRB2]
100177206 [GRB2]/100182493 [GRB2]/100183719 [GRB2] -> 100179302 [SOS]
100175158 [NCK2] -> 100178153 [PAK1]/100175395 [PAK5]
100178153 [PAK1]/100175395 [PAK5] ..> mapkk4/mapkk7
mapkk4/mapkk7 -> jnk (phosphorylation)
jnk -> jun (phosphorylation)
100181416 [CRK] -> 100180374 [ABL1]
egfr1 -> 100181792 [SHC1] (phosphorylation)
egfr1 -> 100177206 [GRB2]/100182493 [GRB2]/100183719 [GRB2]
778964 [ERBB4] -> 100181792 [SHC1] (phosphorylation)
778964 [ERBB4] -> 100177206 [GRB2]/100182493 [GRB2]/100183719 [GRB2]; 100180252 [PIK3CA_B_D]/100183611 [PIK3CA_B_D]/100184893 [PIK3R1_2_3]
100180252 [PIK3CA_B_D]/100183611 [PIK3CA_B_D]/100184893 [PIK3R1_2_3] is linked to 100175082 [AKT]/100181308 [AKT] via Phosphatidylinositol-3,4,5-trisphosphate
100175082 [AKT]/100181308 [AKT] -> 100178479 [MTOR] (phosphorylation)
100175082 [AKT]/100181308 [AKT] -| gsk; 100176340 [CDKN1B] (phosphorylation)
100178479 [MTOR] -> 100178579 [RPS6KB] (phosphorylation)
100178479 [MTOR] -| 100183767 [EIF4EBP1] (phosphorylation)
100177206 [GRB2]/100182493 [GRB2]/100183719 [GRB2] -> 100175067 [GAB1]
100175067 [GAB1] -> 100180252 [PIK3CA_B_D]/100183611 [PIK3CA_B_D]/100184893 [PIK3R1_2_3]
raf1 -> mapkk1/2 (phosphorylation)
mapkk1/2 -> erk1/2 (phosphorylation)
the complex of 778964 [ERBB4] + egfr1 -> 100181792 [SHC1] (phosphorylation)
the complex of 778964 [ERBB4] + egfr1 -> 100177206 [GRB2]/100182493 [GRB2]/100183719 [GRB2]; 100180252 [PIK3CA_B_D]/100183611 [PIK3CA_B_D]/100184893 [PIK3R1_2_3]
778964 [ERBB4] -> stat-b/778907 [STAT5B] (phosphorylation)

Genes
100180252: LOW QUALITY PROTEIN: phosphatidylinositol 4,5-bisphosphate 3-kinase catalytic subunit alpha isoform-like [K00922; EC 2.7.1.153]
100183611: phosphatidylinositol 4,5-bisphosphate 3-kinase catalytic subunit beta isoform-like isoform X1 [K00922; EC 2.7.1.153]
100178711: 1-phosphatidylinositol 4,5-bisphosphate phosphodiesterase gamma-1 isoform X2 [K01116; EC 3.1.4.11]
100184893: phosphatidylinositol 3-kinase regulatory subunit gamma [K02649]
gsk (445595): glycogen synthase kinase alpha/beta [K03083; EC 2.7.11.26]
100179302: son of sevenless [K03099]
100177206: growth factor receptor-bound protein 2-like [K04364]
100182493: growth factor receptor-bound protein 2-like isoform X1 [K04364]
100183719: protein enhancer of sevenless 2B [K04364]
raf1 (778741): serine/threonine protein kinase [K04365; EC 2.7.11.1]
mapkk1/2 (778923): mitogen-activated protein kinase kinase [K04368; EC 2.7.12.2]
erk1/2 (778596): mitogen-activated protein kinase [K04371; EC 2.7.11.24]
100178153: serine/threonine-protein kinase PAK 1 [K04409; EC 2.7.11.1]
mapkk4 (778672): mitogen-activated protein kinase kinase [K04430; EC 2.7.12.2]
mapkk7 (778674): mitogen-activated protein kinase kinase [K04431; EC 2.7.12.2]
100181416: crk-like protein [K04438]
jnk (778660): c-jun N-terminal kinase [K04440; EC 2.7.11.24]
jun (778972): transcription factor AP-1 [K04448]
100175082: RAC-gamma serine/threonine-protein kinase-like isoform X2 [K04456; EC 2.7.11.1]
100181308: RAC-alpha serine/threonine-protein kinase [K04456; EC 2.7.11.1]
100181678: calcium/calmodulin-dependent protein kinase type II delta chain [K04515; EC 2.7.11.17]
100178579: ribosomal protein S6 kinase beta-2 [K04688; EC 2.7.11.1]
100176362: E3 ubiquitin-protein ligase CBL-B-B isoform X1 [K04707; EC 2.3.2.27]
egfr1 (778955): epidermal growth factor receptor precursor [K05083; EC 2.7.10.1]
778964: receptor tyrosine-protein kinase erbB-4 [K05085; EC 2.7.10.1]
113474091: tyrosine-protein kinase SRK3-like [K05704; EC 2.7.10.2]
100176095: focal adhesion kinase 1 isoform X1 [K05725; EC 2.7.10.2]
100175395: serine/threonine-protein kinase PAK 4 [K05736; EC 2.7.11.1]
100181792: SHC-transforming protein 1 [K06279]
100180374: tyrosine-protein kinase ABL1-like [K06619; EC 2.7.10.2]
100176340: cyclin-dependent kinase inhibitor 1B [K06624]
100178479: serine/threonine-protein kinase mTOR-like [K07203; EC 2.7.11.1]
100183767: eukaryotic translation initiation factor 4E binding protein 1 [K07205]
100175067: GRB2-associated-binding protein 1 [K09593]
stat-b (778770): signal transducer and activator of transcription 5B [K11224]
778907: signal transducer and activator of transcription 5B [K11224]
100175158: NCK adaptor protein 2 [K19862]
